ADP-L-glycero-beta-D-manno-heptose biosynthesis in Buttiauxella brennerae ATCC 51605

Class: Nucleotide-sugar biosynthesis. Proteins placed by automatic annotation (unreviewed entries).

Sub-pathway: ADP-L-glycero-beta-D-manno-heptose from D-glycero-beta-D-manno-heptose 7-phosphate
Step 1 of 4: D-glycero-beta-D-manno-heptose-7-phosphate kinase (EC 2.7.1.167); D-glycero-beta-D-manno-heptose 1-phosphate adenylyltransferase (EC 2.7.7.70). Genes: hldE (M975_0029, A0A1B7IX53)
  D-glycero-beta-D-manno-heptose 7-phosphate + ATP = D-glycero-beta-D-manno-heptose 1,7-bisphosphate + ADP + H(+) [RHEA:27473]
  D-glycero-beta-D-manno-heptose 1-phosphate + ATP + H(+) = ADP-D-glycero-beta-D-manno-heptose + diphosphate [RHEA:27465]
Step 2 of 4: D-glycero-beta-D-manno-heptose 1,7-bisphosphate 7-phosphatase (EC 3.1.3.82). Genes: M975_0244 (A0A1B7IX36)
  D-glycero-beta-D-manno-heptose 1,7-bisphosphate + H2O = D-glycero-beta-D-manno-heptose 1-phosphate + phosphate [RHEA:28518]
Step 4 of 4: ADP-glyceromanno-heptose 6-epimerase (EC 5.1.3.20). Genes: hldD (M975_3874, A0A1B7IGD6)
  ADP-D-glycero-beta-D-manno-heptose = ADP-L-glycero-beta-D-manno-heptose [RHEA:17577]
